# Lipoic acid metabolism - Platalea leucorodia (Eurasian spoonbill)
KEGG pathway plec00785
Organism: Platalea leucorodia (Eurasian spoonbill) (Eukaryotes > Animals > Birds > Pelecaniformes)
The steps and any description are KEGG's general ones. This genome's genes are matched to them by orthology.
Only part of this genome's gene assignments is listed here.
Class: Metabolism > Metabolism of cofactors and vitamins

## Glycine cleavage system (module M00621, partly present)
(1) Glycine + Lipoylprotein => [Protein]-S8-aminomethyldihydrolipoyllysine + CO2. Reaction R03425.
(2) [Protein]-S8-aminomethyldihydrolipoyllysine + Tetrahydrofolate <=> Dihydrolipoylprotein + 5,10-Methylenetetrahydrofolate + Ammonia (R04125, EC 2.1.2.10). Catalysed by glycine cleavage system T protein (aminomethyltransferase): AMT (309595470).
(3) Dihydrolipoylprotein <=> Lipoylprotein. Dihydrolipoylprotein + NAD+ <=> Lipoylprotein + NADH + H+ (R03815, EC 1.8.1.4). Catalysed by dihydrolipoyl dehydrogenase: DLD (309590070).
(4) From the substrate of step 2: Glycine + Tetrahydrofolate => Ammonia + 5,10-Methylenetetrahydrofolate. Glycine + Tetrahydrofolate + NAD+ <=> 5,10-Methylenetetrahydrofolate + Ammonia + CO2 + NADH + H+ (R01221, EC 1.4.1.27). Catalysed by dihydrolipoyl dehydrogenase: DLD; glycine cleavage system T protein (aminomethyltransferase): AMT.

## Further reactions
Enzyme N6-(dihydrolipoyl)lysine <=> Enzyme N6-(lipoyl)lysine. Enzyme N6-(dihydrolipoyl)lysine + NAD+ <=> Enzyme N6-(lipoyl)lysine + NADH + H+ (R07618, EC 1.8.1.4). Catalysed by dihydrolipoyl dehydrogenase: DLD.
Links Thiamin diphosphate + 3-Methyl-2-oxobutanoic acid and 2-Methyl-1-hydroxypropyl-ThPP. 3-Methyl-2-oxobutanoic acid + Thiamin diphosphate <=> 2-Methyl-1-hydroxypropyl-ThPP + CO2 (R07599, EC 1.2.4.4). Catalysed by 2-oxoisovalerate dehydrogenase E1 component subunit alpha: BCKDHA (309600849).
Links 2-Methyl-1-hydroxypropyl-ThPP + Enzyme N6-(lipoyl)lysine and Thiamin diphosphate + [Dihydrolipoyllysine-residue (2-methylpropanoyl)transferase] S-(2-methylpropanoyl)dihydrolipoyllysine. 2-Methyl-1-hydroxypropyl-ThPP + Enzyme N6-(lipoyl)lysine <=> [Dihydrolipoyllysine-residue (2-methylpropanoyl)transferase] S-(2-methylpropanoyl)dihydrolipoyllysine + Thiamin diphosphate (R07600, EC 1.2.4.4). Catalysed by 2-oxoisovalerate dehydrogenase E1 component subunit alpha: BCKDHA.
Links Thiamin diphosphate + 4-Methyl-2-oxopentanoate and 3-Methyl-1-hydroxybutyl-ThPP. 4-Methyl-2-oxopentanoate + Thiamin diphosphate <=> 3-Methyl-1-hydroxybutyl-ThPP + CO2 (R07601, EC 1.2.4.4). Catalysed by 2-oxoisovalerate dehydrogenase E1 component subunit alpha: BCKDHA.
Links 3-Methyl-1-hydroxybutyl-ThPP + Enzyme N6-(lipoyl)lysine and Thiamin diphosphate + [Dihydrolipoyllysine-residue (2-methylpropanoyl)transferase] S-(3-methylbutanoyl)dihydrolipoyllysine. 3-Methyl-1-hydroxybutyl-ThPP + Enzyme N6-(lipoyl)lysine <=> [Dihydrolipoyllysine-residue (2-methylpropanoyl)transferase] S-(3-methylbutanoyl)dihydrolipoyllysine + Thiamin diphosphate (R07602, EC 1.2.4.4). Catalysed by 2-oxoisovalerate dehydrogenase E1 component subunit alpha: BCKDHA.
Links Thiamin diphosphate + (S)-3-Methyl-2-oxopentanoic acid and 2-Methyl-1-hydroxybutyl-ThPP. (S)-3-Methyl-2-oxopentanoic acid + Thiamin diphosphate <=> 2-Methyl-1-hydroxybutyl-ThPP + CO2 (R07603, EC 1.2.4.4). Catalysed by 2-oxoisovalerate dehydrogenase E1 component subunit alpha: BCKDHA.
Links 2-Methyl-1-hydroxybutyl-ThPP + Enzyme N6-(lipoyl)lysine and Thiamin diphosphate + [Dihydrolipoyllysine-residue (2-methylpropanoyl)transferase] S-(2-methylbutanoyl)dihydrolipoyllysine. 2-Methyl-1-hydroxybutyl-ThPP + Enzyme N6-(lipoyl)lysine <=> [Dihydrolipoyllysine-residue (2-methylpropanoyl)transferase] S-(2-methylbutanoyl)dihydrolipoyllysine + Thiamin diphosphate (R07604, EC 1.2.4.4). Catalysed by 2-oxoisovalerate dehydrogenase E1 component subunit alpha: BCKDHA.
